EMBL GEMs Solimonas soli DSM 21787: Glycine and Serine Metabolism
Organism: Solimonas soli DSM 21787
9 reactions and 9 genes.
The model file names no subsystems; reactions are grouped by the subsystem or pathway that their identifiers have in BiGG, VMH, KEGG or MetaCyc, so a group may be only a fragment of its pathway.

1. D-serine dehydrogenase
   Nicotinamide adenine dinucleotide phosphate + D-Serine <=> 2-Aminomalonate semialdehyde + H+ + Nicotinamide adenine dinucleotide phosphate - reduced  (cytosol)
   Genes: WP_028079500.1

2. L-serine dehydrogenase, EC 1.1.1.276
   Nicotinamide adenine dinucleotide phosphate + L-Serine <=> 2-Aminomalonate semialdehyde + H+ + Nicotinamide adenine dinucleotide phosphate - reduced  (cytosol)
   Genes: WP_028079500.1 or WP_028079869.1

3. Glycerate kinase, EC 2.7.1.31
   ATP + (R)-Glycerate => D-Glycerate 2-phosphate + ADP + H+  (cytosol)

4. Phosphoglycerate dehydrogenase, EC 1.1.1.95
   3-Phospho-D-glycerate + Nicotinamide adenine dinucleotide => 3-Phosphohydroxypyruvate + H+ + Nicotinamide adenine dinucleotide - reduced  (cytosol)
   Genes: WP_028079032.1

5. Phosphoserine transaminase, EC 2.6.1.52
   3-Phosphohydroxypyruvate + L-Glutamate => 2-Oxoglutarate + O-Phospho-L-serine  (cytosol)
   Genes: WP_028079033.1

6. Phosphoserine phosphatase (L-serine), EC 3.1.3.3
   H2O + O-Phospho-L-serine => Phosphate + L-Serine  (cytosol)
   Genes: WP_028080065.1 or WP_028080899.1

7. Glycine hydroxymethyltransferase, reversible, EC 2.1.2.1
   L-Serine + 5,6,7,8-Tetrahydrofolate <=> Glycine + H2O + 5,10-Methylenetetrahydrofolate  (cytosol)
   Genes: WP_028079259.1

8. Glycine C-acetyltransferase, EC 2.3.1.37
   Acetyl-CoA + Glycine <=> L-2-Amino-3-oxobutanoate + Coenzyme A  (cytosol)

9. L-serine deaminase, EC 4.3.1.19
   L-Serine => Ammonium + Pyruvate  (cytosol)
   Genes: WP_028079354.1 or WP_028079953.1

Genes: WP_028079500.1, WP_028079259.1, WP_028079869.1, WP_028079032.1, WP_028079033.1, WP_028080065.1, WP_028080899.1, WP_028079354.1, WP_028079953.1